A KEGG organism pathway
Organism: Thermovirga lienii (Prokaryotes > Bacteria > Synergistota > Thermovirga)
Derived from the reference map by orthology, which does not show that the pathway is active here.

[Reactions]
  3-Hydroxy-L-kynurenine => 3-Hydroxyanthranilate. 3-Hydroxy-L-kynurenine + H2O <=> 3-Hydroxyanthranilate + L-Alanine (R02668, EC 3.7.1.3). Catalysed by kynureninase: Tlie_0145.
  L-Tryptophan => Indole. L-Tryptophan + H2O <=> Indole + Pyruvate + Ammonia (R00673, EC 4.1.99.1). Catalysed by tryptophanase: Tlie_1330.
  L-Formylkynurenine => Formylanthranilate. L-Formylkynurenine + H2O <=> Formylanthranilate + L-Alanine (R03936, EC 3.7.1.3). Catalysed by kynureninase: Tlie_0145.
  L-Kynurenine => Anthranilate. L-Kynurenine + H2O <=> Anthranilate + L-Alanine (R00987, EC 3.7.1.3). Catalysed by kynureninase: Tlie_0145.

Name of this pathway: Tryptophan metabolism - Thermovirga lienii
KEGG pathway tli00380
Class: Metabolism > Amino acid metabolism
